Organism: Aegilops tauschii
Source: MapMan bin assignment (PLAZA 5.0)

Genes assigned to this bin (1):
- AET5Gv20364600

MapMan bin: Protein biosynthesis > ribosome biogenesis > small ribosomal subunit (SSU) > SSU processome > pre-40S ribosomal subunit nuclear assembly > MPP10 module > assembly factor (Mpp10)
Identifier: 17.1.3.2.1.1.3
Parent bin: Protein biosynthesis > ribosome biogenesis > small ribosomal subunit (SSU) > SSU processome > pre-40S ribosomal subunit nuclear assembly > MPP10 module
